Regulon: Do016288.1 targets
Species: Dichanthelium oligosanthes
Database: PlantRegMap
Method: promoter scan with the factor's binding motif, no further support

Genes with the motif in their promoter (1556):
Do000001.1, Do000032.1, Do000090.1, Do000098.1, Do000143.1, Do000160.1, Do000162.1, Do000235.1, Do000240.1, Do000268.1, Do000274.1, Do000305.1, Do000311.1, Do000341.1, Do000356.1, Do000390.1, Do000404.1, Do000435.1, Do000445.1, Do000455.1, Do000459.1, Do000470.1, Do000472.1, Do000477.1, Do000530.1,
Do000544.1, Do000582.1, Do000713.1, Do000740.1, Do000765.1, Do000796.1, Do000808.1, Do000837.1, Do000839.1, Do000841.1, Do000843.1, Do000853.1, Do000860.1, Do000882.1, Do000887.1, Do000888.1, Do000902.1, Do000906.1, Do000930.1, Do000956.1, Do000981.1, Do000983.1, Do001052.1, Do001100.1, Do001103.1,
Do001105.1, Do001108.1, Do001127.1, Do001132.1, Do001150.1, Do001174.1, Do001225.1, Do001227.1, Do001233.1, Do001248.1, Do001261.1, Do001281.1, Do001329.1, Do001332.1, Do001349.1, Do001364.1, Do001369.1, Do001379.1, Do001381.1, Do001382.1, Do001390.1, Do001403.1, Do001430.1, Do001433.1, Do001467.1,
Do001474.1, Do001513.1, Do001524.1, Do001603.1, Do001614.1, Do001705.1, Do001736.1, Do001754.1, Do001772.1, Do001780.1, Do001784.1, Do001811.1, Do001816.1, Do001837.1, Do001849.1, Do001885.1, Do001901.1, Do001914.1, Do001920.1, Do001934.1, Do001953.1, Do001960.1, Do001971.1, Do001980.1, Do002014.1,
Do002042.1, Do002111.1, Do002131.1, Do002133.1, Do002156.1, Do002161.1, Do002167.1, Do002180.1, Do002199.1, Do002213.1, Do002214.1, Do002220.1, Do002274.1, Do002287.1, Do002300.1, Do002301.1, Do002315.1, Do002316.1, Do002333.1, Do002347.1, Do002366.1, Do002415.1, Do002457.1, Do002510.1, Do002514.1,
Do002582.1, Do002600.1, Do002633.1, Do002646.1, Do002658.1, Do002674.1, Do002679.1, Do002703.1, Do002765.1, Do002776.1, Do002793.1, Do002797.1, Do002805.1, Do002824.1, Do002825.1, Do002868.1, Do002908.1, Do002919.1, Do002925.1, Do002943.1, Do002963.1, Do002970.1, Do003068.1, Do003088.1, Do003095.1,
Do003110.1, Do003124.1, Do003185.1, Do003216.1, Do003235.1, Do003239.1, Do003240.1, Do003246.1, Do003264.1, Do003278.1, Do003284.1, Do003304.1, Do003338.1, Do003346.1, Do003372.1, Do003408.1, Do003425.1, Do003439.1, Do003455.1, Do003461.1, Do003467.1, Do003475.1, Do003487.1, Do003493.1, Do003502.1,
Do003528.1, Do003565.1, Do003604.1, Do003625.1, Do003634.1, Do003662.1, Do003669.1, Do003680.1, Do003710.1, Do003718.1, Do003765.1, Do003769.1, Do003770.1, Do003785.1, Do003795.1, Do003800.1, Do003828.1, Do003840.1, Do003868.1, Do003887.1, Do003894.1, Do003954.1, Do003969.1, Do003977.1, Do004027.1,
Do004041.1, Do004045.1, Do004085.1, Do004089.1, Do004101.1, Do004133.1, Do004138.1, Do004165.1, Do004210.1, Do004219.1, Do004239.1, Do004241.1, Do004248.1, Do004261.1, Do004271.1, Do004317.1, Do004336.1, Do004338.1, Do004341.1, Do004360.1, Do004373.1, Do004472.1, Do004478.1, Do004512.1, Do004544.1,
Do004557.1, Do004563.1, Do004582.1, Do004595.1, Do004614.1, Do004617.1, Do004637.1, Do004644.1, Do004648.1, Do004658.1, Do004659.1, Do004665.1, Do004695.1, Do004724.1, Do004726.1, Do004729.1, Do004778.1, Do004797.1, Do004802.1, Do004804.1, Do004812.1, Do004815.1, Do004828.1, Do004858.1, Do004865.1,
Do004896.1, Do004898.1, Do004919.1, Do004950.1, Do004957.1, Do004971.1, Do004975.1, Do004987.1, Do005000.1, Do005014.1, Do005028.1, Do005084.1, Do005085.1, Do005108.1, Do005113.1, Do005120.1, Do005123.1, Do005125.1, Do005144.1, Do005146.1, Do005156.1, Do005173.1, Do005188.1, Do005235.1, Do005247.1,
Do005254.1, Do005260.1, Do005266.1, Do005299.1, Do005304.1, Do005312.1, Do005332.1, Do005368.1, Do005413.1, Do005414.1, Do005476.1, Do005477.1, Do005496.1, Do005498.1, Do005520.1, Do005526.1, Do005527.1, Do005552.1, Do005563.1, Do005604.1, Do005608.1, Do005620.1, Do005621.1, Do005627.1, Do005652.1,
Do005653.1, Do005688.1, Do005713.1, Do005714.1, Do005723.1, Do005753.1, Do005760.1, Do005854.1, Do005897.1, Do005899.1, Do005912.1, Do005915.1, Do005924.1, Do005937.1, Do005951.1, Do006027.1, Do006042.1, Do006051.1, Do006057.1, Do006079.1, Do006101.1, Do006154.1, Do006174.1, Do006212.1, Do006237.1,
Do006242.1, Do006251.1, Do006252.1, Do006276.1, Do006287.1, Do006293.1, Do006305.1, Do006328.1, Do006329.1, Do006336.1, Do006337.1, Do006342.1, Do006352.1, Do006353.1, Do006400.1, Do006424.1, Do006450.1, Do006467.1, Do006482.1, Do006484.1, Do006489.1, Do006503.1, Do006515.1, Do006519.1, Do006533.1,
Do006552.1, Do006591.1, Do006598.1, Do006613.1, Do006618.1, Do006623.1, Do006640.1, Do006644.1, Do006680.1, Do006701.1, Do006776.1, Do006777.1, Do006790.1, Do006796.1, Do006825.1, Do006828.1, Do006830.1, Do006833.1, Do006850.1, Do006894.1, Do006905.1, Do006923.1, Do006925.1, Do006943.1, Do006957.1,
Do006990.1, Do007039.1, Do007040.1, Do007050.1, Do007076.1, Do007128.1, Do007132.1, Do007133.1, Do007156.1, Do007236.1, Do007261.1, Do007284.1, Do007285.1, Do007293.1, Do007297.1, Do007311.1, Do007317.1, Do007326.1, Do007332.1, Do007382.1, Do007393.1, Do007406.1, Do007407.1, Do007428.1, Do007469.1,
Do007474.1, Do007481.1, Do007585.1, Do007586.1, Do007588.1, Do007640.1, Do007643.1, Do007676.1, Do007677.1, Do007705.1, Do007707.1, Do007716.1, Do007723.1, Do007746.1, Do007775.1, Do007778.1, Do007781.1, Do007801.1, Do007826.1, Do007845.1, Do007895.1, Do007899.1, Do007911.1, Do007918.1, Do007933.1,
Do007941.1, Do007951.1, Do007953.1, Do007960.1, Do007967.1, Do007987.1, Do007995.1, Do008006.1, Do008049.1, Do008052.1, Do008064.1, Do008096.1, Do008125.1, Do008236.1, Do008256.1, Do008277.1, Do008322.1, Do008339.1, Do008348.1, Do008385.1, Do008394.1, Do008403.1, Do008405.1, Do008418.1, Do008434.1,
Do008478.1, Do008502.1, Do008525.1, Do008540.1, Do008583.1, Do008613.1, Do008614.1, Do008624.1, Do008717.1, Do008722.1, Do008725.1, Do008777.1, Do008811.1, Do008817.1, Do008836.1, Do008848.1, Do008856.1, Do008872.1, Do008874.1, Do008947.1, Do008972.1, Do008983.1, Do009021.1, Do009037.1, Do009041.1,
Do009054.1, Do009057.1, Do009065.1, Do009067.1, Do009088.1, Do009105.1, Do009154.1, Do009164.1, Do009173.1, Do009220.1, Do009254.1, Do009257.1, Do009279.1, Do009301.1, Do009312.1, Do009325.1, Do009331.1, Do009354.1, Do009357.1, Do009372.1, Do009373.1, Do009383.1, Do009397.1, Do009461.1, Do009477.1,
Do009532.1, Do009557.1, Do009601.1, Do009607.1, Do009618.1, Do009641.1, Do009642.1, Do009658.1, Do009668.1, Do009669.1, Do009723.1, Do009750.1, Do009753.1, Do009772.1, Do009777.1, Do009828.1, Do009838.1, Do009876.1, Do009915.1, Do009920.1, Do009922.1, Do009938.1, Do009948.1, Do009978.1, Do009982.1,
Do009998.1, Do009999.1, Do010004.1, Do010009.1, Do010020.1, Do010024.1, Do010063.1, Do010069.1, Do010095.1, Do010105.1, Do010116.1, Do010121.1, Do010128.1, Do010153.1, Do010154.1, Do010170.1, Do010196.1, Do010211.1, Do010214.1, Do010228.1, Do010230.1, Do010237.1, Do010263.1, Do010293.1, Do010300.1,
Do010332.1, Do010388.1, Do010400.1, Do010429.1, Do010437.1, Do010463.1, Do010478.1, Do010525.1, Do010543.1, Do010575.1, Do010583.1, Do010588.1, Do010604.1, Do010617.1, Do010623.1, Do010624.1, Do010625.1, Do010627.1, Do010654.1, Do010677.1, Do010717.1, Do010718.1, Do010736.1, Do010756.1, Do010784.1,
Do010788.1, Do010853.1, Do010859.1, Do010882.1, Do010884.1, Do010895.1, Do010947.1, Do010971.1, Do011010.1, Do011019.1, Do011020.1, Do011023.1, Do011043.1, Do011057.1, Do011058.1, Do011063.1, Do011077.1, Do011081.1, Do011089.1, Do011097.1, Do011125.1, Do011174.1, Do011185.1, Do011204.1, Do011217.1,
Do011225.1, Do011227.1, Do011246.1, Do011291.1, Do011299.1, Do011319.1, Do011375.1, Do011395.1, Do011403.1, Do011437.1, Do011444.1, Do011482.1, Do011484.1, Do011503.1, Do011531.1, Do011540.1, Do011551.1, Do011563.1, Do011584.1, Do011603.1, Do011613.1, Do011622.1, Do011629.1, Do011740.1, Do011743.1,
Do011750.1, Do011783.1, Do011787.1, Do011806.1, Do011878.1, Do011879.1, Do011901.1, Do011905.1, Do011914.1, Do011944.1, Do011952.1, Do011963.1, Do011975.1, Do012087.1, Do012095.1, Do012097.1, Do012100.1, Do012105.1, Do012119.1, Do012143.1, Do012157.1, Do012167.1, Do012218.1, Do012222.1, Do012281.1,
Do012300.1, Do012314.1, Do012324.1, Do012325.1, Do012362.1, Do012364.1, Do012441.1, Do012443.1, Do012461.1, Do012468.1, Do012469.1, Do012474.1, Do012480.1, Do012490.1, Do012498.1, Do012510.1, Do012524.1, Do012525.1, Do012561.1, Do012588.1, Do012603.1, Do012604.1, Do012614.1, Do012633.1, Do012658.1,
Do012717.1, Do012727.1, Do012728.1, Do012741.1, Do012767.1, Do012788.1, Do012796.1, Do012804.1, Do012809.1, Do012838.1, Do012887.1, Do012908.1, Do012916.1, Do012962.1, Do012980.1, Do012996.1, Do013006.1, Do013061.1, Do013062.1, Do013081.1, Do013096.1, Do013106.1, Do013108.1, Do013126.1, Do013142.1,
Do013143.1, Do013146.1, Do013147.1, Do013160.1, Do013166.1, Do013203.1, Do013221.1, Do013233.1, Do013289.1, Do013309.1, Do013335.1, Do013408.1, Do013449.1, Do013462.1, Do013466.1, Do013510.1, Do013515.1, Do013536.1, Do013538.1, Do013549.1, Do013561.1, Do013567.1, Do013598.1, Do013599.1, Do013616.1,
Do013634.1, Do013640.1, Do013658.1, Do013680.1, Do013682.1, Do013687.1, Do013733.1, Do013742.1, Do013757.1, Do013833.1, Do013877.1, Do013898.1, Do013903.1, Do013920.1, Do013924.1, Do013926.1, Do013931.1, Do013945.1, Do013949.1, Do013964.1, Do013976.1, Do013982.1, Do014001.1, Do014033.1, Do014059.1,
Do014089.1, Do014094.1, Do014133.1, Do014145.1, Do014157.1, Do014195.1, Do014200.1, Do014201.1, Do014202.1, Do014223.1, Do014229.1, Do014236.1, Do014296.1, Do014305.1, Do014325.1, Do014340.1, Do014341.1, Do014371.1, Do014402.1, Do014432.1, Do014461.1, Do014475.1, Do014513.1, Do014555.1, Do014569.1,
Do014573.1, Do014620.1, Do014635.1, Do014643.1, Do014693.1, Do014721.1, Do014772.1, Do014796.1, Do014803.1, Do014807.1, Do014832.1, Do014843.1, Do014851.1, Do014866.1, Do014895.1, Do014904.1, Do014909.1, Do014917.1, Do014928.1, Do014964.1, Do014998.1, Do015014.1, Do015037.1, Do015043.1, Do015056.1,
Do015059.1, Do015078.1, Do015110.1, Do015123.1, Do015165.1, Do015166.1, Do015170.1, Do015173.1, Do015202.1, Do015211.1, Do015225.1, Do015255.1, Do015271.1, Do015273.1, Do015277.1, Do015291.1, Do015308.1, Do015328.1, Do015329.1, Do015401.1, Do015405.1, Do015489.1, Do015513.1, Do015515.1, Do015521.1,
Do015527.1, Do015528.1, Do015533.1, Do015556.1, Do015557.1, Do015559.1, Do015561.1, Do015562.1, Do015565.1, Do015582.1, Do015661.1, Do015675.1, Do015688.1, Do015700.1, Do015738.1, Do015748.1, Do015754.1, Do015774.1, Do015793.1, Do015845.1, Do015890.1, Do015913.1, Do015918.1, Do015939.1, Do015967.1,
Do015977.1, Do015979.1, Do015982.1, Do015991.1, Do016009.1, Do016024.1, Do016026.1, Do016049.1, Do016050.1, Do016057.1, Do016058.1, Do016079.1, Do016095.1, Do016102.1, Do016134.1, Do016173.1, Do016183.1, Do016186.1, Do016187.1, Do016215.1, Do016220.1, Do016231.1, Do016241.1, Do016259.1, Do016262.1,
Do016286.1, Do016292.1, Do016372.1, Do016388.1, Do016399.1, Do016404.1, Do016408.1, Do016410.1, Do016424.1, Do016425.1, Do016433.1, Do016449.1, Do016459.1, Do016463.1, Do016465.1, Do016466.1, Do016469.1, Do016483.1, Do016496.1, Do016500.1, Do016523.1, Do016538.1, Do016605.1, Do016645.1, Do016664.1,
Do016677.1, Do016685.1, Do016733.1, Do016738.1, Do016767.1, Do016789.1, Do016795.1, Do016815.1, Do016847.1, Do016848.1, Do016879.1, Do016884.1, Do016923.1, Do016945.1, Do016961.1, Do016987.1, Do017022.1, Do017030.1, Do017034.1, Do017068.1, Do017085.1, Do017089.1, Do017122.1, Do017154.1, Do017163.1,
Do017180.1, Do017192.1, Do017197.1, Do017203.1, Do017258.1, Do017264.1, Do017273.1, Do017299.1, Do017326.1, Do017335.1, Do017365.1, Do017376.1, Do017400.1, Do017446.1, Do017501.1, Do017516.1, Do017522.1, Do017540.1, Do017555.1, Do017556.1, Do017557.1, Do017558.1, Do017566.1, Do017570.1, Do017602.1,
Do017620.1, Do017626.1, Do017652.1, Do017666.1, Do017714.1, Do017732.1, Do017746.1, Do017756.1, Do017761.1, Do017764.1, Do017828.1, Do017831.1, Do017853.1, Do017889.1, Do017898.1, Do017923.1, Do017934.1, Do017940.1, Do017950.1, Do017975.1, Do018008.1, Do018024.1, Do018026.1, Do018054.1, Do018057.1,
Do018060.1, Do018065.1, Do018075.1, Do018088.1, Do018157.1, Do018160.1, Do018227.1, Do018262.1, Do018269.1, Do018274.1, Do018290.1, Do018305.1, Do018351.1, Do018363.1, Do018369.1, Do018407.1, Do018457.1, Do018464.1, Do018469.1, Do018479.1, Do018483.1, Do018497.1, Do018506.1, Do018561.1, Do018565.1,
Do018579.1, Do018618.1, Do018627.1, Do018663.1, Do018667.1, Do018674.1, Do018681.1, Do018700.1, Do018718.1, Do018729.1, Do018754.1, Do018757.1, Do018826.1, Do018851.1, Do018870.1, Do018881.1, Do018884.1, Do018890.1, Do018919.1, Do018938.1, Do018946.1, Do018968.1, Do018971.1, Do019103.1, Do019104.1,
Do019122.1, Do019135.1, Do019143.1, Do019161.1, Do019207.1, Do019218.1, Do019240.1, Do019244.1, Do019248.1, Do019280.1, Do019286.1, Do019292.1, Do019303.1, Do019315.1, Do019345.1, Do019349.1, Do019361.1, Do019365.1, Do019371.1, Do019398.1, Do019426.1, Do019440.1, Do019496.1, Do019506.1, Do019557.1,
Do019574.1, Do019581.1, Do019609.1, Do019621.1, Do019645.1, Do019656.1, Do019671.1, Do019691.1, Do019699.1, Do019708.1, Do019772.1, Do019830.1, Do019858.1, Do019859.1, Do019874.1, Do019913.1, Do019920.1, Do019943.1, Do019986.1, Do020015.1, Do020025.1, Do020030.1, Do020058.1, Do020065.1, Do020098.1,
Do020127.1, Do020226.1, Do020278.1, Do020279.1, Do020287.1, Do020293.1, Do020324.1, Do020339.1, Do020348.1, Do020350.1, Do020361.1, Do020366.1, Do020370.1, Do020380.1, Do020444.1, Do020457.1, Do020468.1, Do020471.1, Do020484.1, Do020528.1, Do020634.1, Do020664.1, Do020715.1, Do020755.1, Do020820.1,
Do020831.1, Do020870.1, Do020878.1, Do020888.1, Do020897.1, Do020933.1, Do020935.1, Do020936.1, Do020953.1, Do020959.1, Do020964.1, Do020991.1, Do021001.1, Do021018.1, Do021052.1, Do021073.1, Do021090.1, Do021114.1, Do021125.1, Do021144.1, Do021158.1, Do021161.1, Do021217.1, Do021220.1, Do021224.1,
Do021230.1, Do021233.1, Do021234.1, Do021251.1, Do021265.1, Do021278.1, Do021299.1, Do021307.1, Do021311.1, Do021313.1, Do021327.1, Do021333.1, Do021341.1, Do021347.1, Do021350.1, Do021367.1, Do021390.1, Do021411.1, Do021422.1, Do021428.1, Do021505.1, Do021506.1, Do021525.1, Do021535.1, Do021556.1,
Do021568.1, Do021577.1, Do021601.1, Do021609.1, Do021620.1, Do021646.1, Do021659.1, Do021666.1, Do021687.1, Do021703.1, Do021741.1, Do021752.1, Do021758.1, Do021765.1, Do021772.1, Do021786.1, Do021787.1, Do021788.1, Do021796.1, Do021814.1, Do021846.1, Do021883.1, Do021886.1, Do021907.1, Do021908.1,
Do021912.1, Do021914.1, Do021922.1, Do021959.1, Do021963.1, Do021976.1, Do021984.1, Do022043.1, Do022045.1, Do022072.1, Do022079.1, Do022102.1, Do022112.1, Do022125.1, Do022180.1, Do022185.1, Do022200.1, Do022263.1, Do022346.1, Do022388.1, Do022390.1, Do022391.1, Do022414.1, Do022419.1, Do022433.1,
Do022440.1, Do022502.1, Do022506.1, Do022556.1, Do022559.1, Do022569.1, Do022601.1, Do022615.1, Do022651.1, Do022657.1, Do022687.1, Do022701.1, Do022710.1, Do022728.1, Do022741.1, Do022747.1, Do022760.1, Do022784.1, Do022810.1, Do022818.1, Do022819.1, Do022837.1, Do022854.1, Do022876.1, Do022893.1,
Do022941.1, Do022989.1, Do023028.1, Do023112.1, Do023116.1, Do023122.1, Do023124.1, Do023136.1, Do023169.1, Do023187.1, Do023192.1, Do023196.1, Do023215.1, Do023226.1, Do023284.1, Do023325.1, Do023330.1, Do023345.1, Do023361.1, Do023386.1, Do023397.1, Do023427.1, Do023447.1, Do023491.1, Do023505.1,
Do023534.1, Do023536.1, Do023542.1, Do023566.1, Do023588.1, Do023597.1, Do023599.1, Do023630.1, Do023645.1, Do023662.1, Do023673.1, Do023678.1, Do023706.1, Do023719.1, Do023768.1, Do023855.1, Do023858.1, Do023888.1, Do023931.1, Do023942.1, Do023962.1, Do023982.1, Do024012.1, Do024018.1, Do024026.1,
Do024068.1, Do024095.1, Do024105.1, Do024112.1, Do024116.1, Do024123.1, Do024133.1, Do024147.1, Do024150.1, Do024164.1, Do024176.1, Do024180.1, Do024192.1, Do024228.1, Do024276.1, Do024307.1, Do024320.1, Do024324.1, Do024375.1, Do024394.1, Do024406.1, Do024416.1, Do024458.1, Do024496.1, Do024517.1,
Do024520.1, Do024536.1, Do024544.1, Do024605.1, Do024614.1, Do024643.1, Do024723.1, Do024746.1, Do024786.1, Do024789.1, Do024824.1, Do024829.1, Do024856.1, Do024878.1, Do024898.1, Do024954.1, Do024972.1, Do025024.1, Do025050.1, Do025063.1, Do025080.1, Do025090.1, Do025098.1, Do025117.1, Do025121.1,
Do025127.1, Do025140.1, Do025168.1, Do025176.1, Do025196.1, Do025199.1, Do025222.1, Do025244.1, Do025247.1, Do025257.1, Do025260.1, Do025261.1, Do025287.1, Do025310.1, Do025330.1, Do025346.1, Do025357.1, Do025374.1, Do025413.1, Do025450.1, Do025457.1, Do025465.1, Do025474.1, Do025512.1, Do025523.1,
Do025528.1, Do025536.1, Do025539.1, Do025562.1, Do025572.1, Do025629.1, Do025668.1, Do025707.1, Do025724.1, Do025732.1, Do025773.1, Do025810.1, Do025851.1, Do025937.1, Do025957.1, Do025964.1, Do025965.1, Do025975.1, Do025986.1, Do025997.1, Do026003.1, Do026026.1, Do026036.1, Do026037.1, Do026045.1,
Do026062.1, Do026092.1, Do026105.1, Do026113.1, Do026120.1, Do026122.1, Do026124.1, Do026147.1, Do026174.1, Do026183.1, Do026341.1, Do026347.1, Do026357.1, Do026388.1, Do026389.1, Do026395.1, Do026407.1, Do026409.1, Do026416.1, Do026420.1, Do026433.1, Do026445.1, Do026466.1, Do026492.1, Do026498.1,
Do026499.1, Do026553.1, Do026562.1, Do026568.1, Do026584.1, Do026636.1, Do026673.1, Do026690.1, Do026692.1, Do026708.1, Do026713.1, Do026748.1, Do026759.1, Do026797.1, Do026810.1, Do026817.1, Do026869.1, Do026870.1, Do026880.1, Do026920.1, Do026931.1, Do026954.1, Do026966.1, Do026998.1, Do027040.1,
Do027066.1, Do027071.1, Do027160.1, Do027175.1, Do027180.1, Do027191.1, Do027201.1, Do027218.1, Do027236.1, Do027258.1, Do027285.1, Do027316.1, Do027328.1, Do027330.1, Do027397.1, Do027399.1, Do027410.1, Do027418.1, Do027438.1, Do027452.1, Do027472.1, Do027533.1, Do027541.1, Do027571.1, Do027589.1,
Do027592.1, Do027601.1, Do027632.1, Do027638.1, Do027654.1, Do027701.1, Do027707.1, Do027726.1, Do027781.1, Do027786.1, Do027834.1, Do027839.1, Do027852.1, Do027868.1, Do027871.1, Do027887.1, Do027888.1, Do027892.1, Do027894.1, Do027913.1, Do027936.1, Do028140.1, Do028156.1, Do028189.1, Do028223.1,
Do028228.1, Do028230.1, Do028238.1, Do028246.1, Do028253.1, Do028267.1, Do028278.1, Do028301.1, Do028312.1, Do028321.1, Do028390.1, Do028426.1, Do028445.1, Do028456.1, Do028471.1, Do028502.1, Do028551.1, Do028570.1, Do028585.1, Do028607.1, Do028608.1, Do028624.1, Do028626.1, Do028647.1, Do028657.1,
Do028676.1, Do028744.1, Do028752.1, Do028783.1, Do028796.1, Do028797.1, Do028870.1, Do028889.1, Do028926.1, Do028936.1, Do028938.1, Do028956.1, Do028973.1, Do028993.1, Do029001.1, Do029035.1, Do029043.1, Do029044.1, Do029057.1, Do029089.1, Do029093.1, Do029097.1, Do029111.1, Do029163.1, Do029167.1,
Do029226.1, Do029227.1, Do029262.1, Do029359.1, Do029433.1, Do029438.1, Do029503.1, Do029513.1, Do029531.1, Do029548.1, Do029568.1, Do029570.1, Do029598.1, Do029635.1, Do029665.1, Do029674.1, Do029681.1, Do029682.1, Do029710.1, Do029729.1, Do029732.1, Do029743.1, Do029755.1, Do029807.1, Do029861.1,
Do029871.1, Do029911.1, Do029976.1, Do030011.1, Do030052.1, Do030114.1
